A KEGG organism pathway
Organism: Microbacterium maritypicum (Prokaryotes > Bacteria > Actinomycetota > Microbacterium)
Genes are placed on KEGG's reference pathway by orthology. The organism may not use every step.

Reactions:
  Cholesterol => Cholest-4-en-3-one. Cholesterol + Oxygen <=> Cholest-4-en-3-one + Hydrogen peroxide (R01459, EC 1.1.3.6). Catalysed by cholesterol oxidase: NMQ05_08490.
  3-[(3aS,4S,5R,7aS)-5-Hydroxy-7a-methyl-1-oxooctahydro-1H-inden-4-yl]-3-oxopropanoyl-CoA => Acetyl-CoA + (3aS,4S,5R,7aS)-5-Hydroxy-7a-methyl-1-oxooctahydro-1H-indene-4-carboxyl-CoA. 3-[(3aS,4S,5R,7aS)-5-Hydroxy-7a-methyl-1-oxooctahydro-1H-inden-4-yl]-3-oxopropanoyl-CoA + CoA <=> (3aS,4S,5R,7aS)-5-Hydroxy-7a-methyl-1-oxooctahydro-1H-indene-4-carboxyl-CoA + Acetyl-CoA (R13479, EC 2.3.1.16). Catalysed by acetyl-CoA acyltransferase: NMQ05_08500, NMQ05_15920.
  9-Carboxy-6-methyl-3,7-dioxononanoyl-CoA => Acetyl-CoA + 7-Carboxy-4-methyl-5-oxoheptanoyl-CoA. 9-Carboxy-6-methyl-3,7-dioxononanoyl-CoA + CoA <=> 7-Carboxy-4-methyl-5-oxoheptanoyl-CoA + Acetyl-CoA (R13483, EC 2.3.1.16). Catalysed by acetyl-CoA acyltransferase: NMQ05_08500, NMQ05_15920.
  3,24-Dioxocholest-4-en-26-oyl-CoA => Propanoyl-CoA + 3-Oxochol-4-en-24-oyl-CoA. 3,24-Dioxocholest-4-en-26-oyl-CoA + CoA <=> 3-Oxochol-4-en-24-oyl-CoA + Propanoyl-CoA (R13467, EC 2.3.1.16). Catalysed by acetyl-CoA acyltransferase: NMQ05_08500, NMQ05_15920.
  3,22-Dioxochol-4-en-24-oyl-CoA => Acetyl-CoA + 3-Oxopregnene-20-carboxyl-CoA. 3,22-Dioxochol-4-en-24-oyl-CoA + CoA <=> 3-Oxopregnene-20-carboxyl-CoA + Acetyl-CoA (R13471, EC 2.3.1.16). Catalysed by acetyl-CoA acyltransferase: NMQ05_08500, NMQ05_15920.

Name of this pathway: Steroid degradation - Microbacterium maritypicum
KEGG pathway mliq00984
Class: Metabolism > Xenobiotics biodegradation and metabolism
